Organism: Pseudorhodobacter turbinis S12M18, genome GCF_005234135.1 (Alphaproteobacteria); 11 of 21 orthologous groups of one pathway present.

- TufA, Translation elongation factor EF-Tu, a GTPase (COG0050): EOK75_RS05545 (WP_137192969.1, 391 aa)
- Pth, Peptidyl-tRNA hydrolase (COG0193; EC 3.1.1.29): EOK75_RS17620 (WP_137195323.1, 235 aa)
  an N-acyl-L-alpha-aminoacyl-tRNA + H2O = an N-acyl-L-amino acid + a tRNA + H(+)
- PrfA, Protein chain release factor RF1 (COG0216): EOK75_RS12865 (WP_137194487.1, 350 aa)
- Efp, Translation elongation factor P (EF-P)/translation initiation factor 5A (eIF-5A) (COG0231): EOK75_RS03375 (WP_137192575.1, 187 aa), EOK75_RS09195 (WP_137194352.1, 188 aa)
- Tsf, Translation elongation factor EF-Ts (COG0264): EOK75_RS03175 (WP_137192539.1, 298 aa)
- InfC, Translation initiation factor IF-3 (COG0290): EOK75_RS13825 (WP_168199251.1, 194 aa)
- InfA, Translation initiation factor IF-1 (COG0361): EOK75_RS16890 (WP_050527196.1, 72 aa)
- FusA, Translation elongation factor EF-G, a GTPase (COG0480): EOK75_RS05550 (WP_137192970.1, 707 aa)
- InfB, Translation initiation factor IF-2, a GTPase (COG0532): EOK75_RS10720 (WP_137193943.1, 843 aa)
- PrfB, Protein chain release factor PrfB (COG1186): EOK75_RS09905 (WP_137193818.1, 140 aa), EOK75_RS13230 (WP_137194551.1, 375 aa)
- PrfC, Peptide chain release factor RF-3 (COG4108): EOK75_RS03485 (WP_137192596.1, 532 aa)
Not found in this genome: SUI1 (COG0023), SUI2 (COG1093), GCD2 (COG1184), eRF1 (COG1503), GCD7 (COG1601), TIF6 (COG1976), EFB1 (COG2092), SelB (COG3276), TEF1 (COG5256), GCD11 (COG5257)

Pathway or system: Translation factors.
